MapMan bin: Protein homeostasis > ubiquitin-proteasome system > ubiquitin-fold protein conjugation > ubiquitin conjugation (ubiquitylation) > polyubiquitination > Ubc13-Uev1 conjugating E2 complex
Species: Spirodela polyrhiza
Database: MapMan bin assignment (MapMan store resource 545)
Identifier: 19.2.2.1.5.1
Parent bin: Protein homeostasis > ubiquitin-proteasome system > ubiquitin-fold protein conjugation > ubiquitin conjugation (ubiquitylation) > polyubiquitination
Child terms with annotated genes: Protein homeostasis > ubiquitin-proteasome system > ubiquitin-fold protein conjugation > ubiquitin conjugation (ubiquitylation) > polyubiquitination > Ubc13-Uev1 conjugating E2 complex > component Ubc13 (2); Protein homeostasis > ubiquitin-proteasome system > ubiquitin-fold protein conjugation > ubiquitin conjugation (ubiquitylation) > polyubiquitination > Ubc13-Uev1 conjugating E2 complex > component Uev1 (3)

Protein homeostasis > ubiquitin-proteasome system > ubiquitin-fold protein conjugation > ubiquitin conjugation (ubiquitylation) > polyubiquitination > Ubc13-Uev1 conjugating E2 complex > component Ubc13 (2):
spipo22g0036800 spipo29g0023300

Protein homeostasis > ubiquitin-proteasome system > ubiquitin-fold protein conjugation > ubiquitin conjugation (ubiquitylation) > polyubiquitination > Ubc13-Uev1 conjugating E2 complex > component Uev1 (3):
- spipo1g0107100
- spipo9g0036200
- spipo15g0035200
